A KEGG organism pathway
Organism: Schinkia acidoalkalinis CFF1
The steps and any description are KEGG's general ones. This genome's genes are matched to them by orthology.
Only part of this genome's gene assignments is listed here.

Reactions
- Phosphoenolpyruvate => Pyruvate. ATP + Pyruvate <=> ADP + Phosphoenolpyruvate (R00200, EC 2.7.1.40). Catalysed by pyruvate kinase: pyk (ACNQFZ_15580).
- Enzyme N6-(dihydrolipoyl)lysine <=> Enzyme N6-(lipoyl)lysine. Enzyme N6-(dihydrolipoyl)lysine + NAD+ <=> Enzyme N6-(lipoyl)lysine + NADH + H+ (R07618, EC 1.8.1.4). Catalysed by dihydrolipoyl dehydrogenase: lpdA (ACNQFZ_03910), lpdA (ACNQFZ_17360).

This pathway is Glycolysis / Gluconeogenesis - Schinkia acidoalkalinis CFF1.
KEGG pathway sacl00010
Class: Metabolism > Carbohydrate metabolism

Glycolysis is the process of converting glucose into pyruvate and generating small amounts of ATP (energy) and NADH (reducing power). It is a central pathway that produces important precursor metabolites: six-carbon compounds of glucose-6P and fructose-6P and three-carbon compounds of glycerone-P, glyceraldehyde-3P, glycerate-3P, phosphoenolpyruvate, and pyruvate. Acetyl-CoA, another important precursor metabolite, is produced by oxidative decarboxylation of pyruvate. When the enzyme genes of this pathway are examined in completely sequenced genomes, the reaction steps of three-carbon compounds from glycerone-P to pyruvate form a conserved core module, which is found in almost all organisms and which sometimes contains operon structures in bacterial genomes. Gluconeogenesis is a synthesis pathway of glucose from noncarbohydrate precursors. It is essentially a reversal of glycolysis with minor variations of alternative paths.
